Pathway: Histidine metabolism - Kyrpidia spormannii
KEGG pathway kyr00340
Organism: Kyrpidia spormannii (Prokaryotes > Bacteria > Bacilli > Kyrpidia)
Projected from a reference pathway through KEGG orthologs, so not all of it need apply to this organism.
Class: Metabolism > Amino acid metabolism

Histidine biosynthesis, PRPP => histidine (module M00026, partly present)
1. 5-Phospho-alpha-D-ribose 1-diphosphate <=> 1-(5-Phospho-D-ribosyl)-ATP. 1-(5-Phospho-D-ribosyl)-ATP + Diphosphate <=> ATP + 5-Phospho-alpha-D-ribose 1-diphosphate (R01071, EC 2.4.2.17). Catalysed by ATP phosphoribosyltransferase: CVV65_02465; ATP phosphoribosyltransferase regulatory subunit: hisZ (CVV65_02460).
2. 1-(5-Phospho-D-ribosyl)-ATP => Phosphoribosyl-AMP. 1-(5-Phospho-D-ribosyl)-ATP + H2O <=> Phosphoribosyl-AMP + Diphosphate (R04035, EC 3.6.1.31). Catalysed by phosphoribosyl-AMP cyclohydrolase / phosphoribosyl-ATP pyrophosphohydrolase: CVV65_02495.
3. Phosphoribosyl-AMP => 5-(5-Phospho-D-ribosylaminoformimino)-1-(5-phosphoribosyl)-imidazole-4-carboxamide. Phosphoribosyl-AMP + H2O <=> 5-(5-Phospho-D-ribosylaminoformimino)-1-(5-phosphoribosyl)-imidazole-4-carboxamide (R04037, EC 3.5.4.19). Catalysed by phosphoribosyl-AMP cyclohydrolase / phosphoribosyl-ATP pyrophosphohydrolase: CVV65_02495.
4. 5-(5-Phospho-D-ribosylaminoformimino)-1-(5-phosphoribosyl)-imidazole-4-carboxamide <=> N-(5'-Phospho-D-1'-ribulosylformimino)-5-amino-1-(5''-phospho-D-ribosyl)-4-imidazolecarboxamide (R04640, EC 5.3.1.16). Catalysed by phosphoribosylformimino-5-aminoimidazole carboxamide ribotide isomerase: hisA (CVV65_02485).
5. N-(5'-Phospho-D-1'-ribulosylformimino)-5-amino-1-(5''-phospho-D-ribosyl)-4-imidazolecarboxamide => D-erythro-1-(Imidazol-4-yl)glycerol 3-phosphate. N-(5'-Phospho-D-1'-ribulosylformimino)-5-amino-1-(5''-phospho-D-ribosyl)-4-imidazolecarboxamide + L-Glutamine <=> D-erythro-1-(Imidazol-4-yl)glycerol 3-phosphate + 1-(5'-Phosphoribosyl)-5-amino-4-imidazolecarboxamide + L-Glutamate (R04558, EC 4.3.2.10). Catalysed by imidazole glycerol-phosphate synthase subunit HisF: CVV65_02490; imidazole glycerol-phosphate synthase subunit HisH: CVV65_02480.
6. D-erythro-1-(Imidazol-4-yl)glycerol 3-phosphate => 3-(Imidazol-4-yl)-2-oxopropyl phosphate. D-erythro-1-(Imidazol-4-yl)glycerol 3-phosphate <=> 3-(Imidazol-4-yl)-2-oxopropyl phosphate + H2O (R03457, EC 4.2.1.19). Catalysed by imidazoleglycerol-phosphate dehydratase: CVV65_02475.
7. 3-(Imidazol-4-yl)-2-oxopropyl phosphate <=> L-Histidinol phosphate. L-Histidinol phosphate + 2-Oxoglutarate <=> 3-(Imidazol-4-yl)-2-oxopropyl phosphate + L-Glutamate (R03243, EC 2.6.1.9). Catalysed by histidinol-phosphate aminotransferase: CVV65_04360.
8. L-Histidinol phosphate => L-Histidinol. Reaction R03013. No gene is listed for this step.
9. L-Histidinol => L-Histidinal. L-Histidinol + NAD+ <=> L-Histidinal + NADH + H+ (R03012, EC 1.1.1.23). Catalysed by histidinol dehydrogenase: hisD (CVV65_02470).
10. L-Histidinal => L-Histidine. L-Histidinal + H2O + NAD+ <=> L-Histidine + NADH + H+ (R01163, EC 1.1.1.23). Catalysed by histidinol dehydrogenase: hisD.

Further reactions
Imidazole-4-acetaldehyde => Imidazole-4-acetate. Imidazole-4-acetaldehyde + NAD+ + H2O <=> Imidazole-4-acetate + NADH + H+ (R04065, EC 1.2.1.3). Catalysed by aldehyde dehydrogenase (NAD+): CVV65_10965.
